One subsystem of EMBL GEMs Acinetobacter defluvii WCHA30, a genome-scale metabolic model of Acinetobacter defluvii WCHA30: 5 reactions and 2 genes.
The model file names no subsystems; reactions are grouped by the subsystem or pathway that their identifiers have in BiGG, VMH, KEGG or MetaCyc, so a group may be only a fragment of its pathway.

reaction | equation | compartment | EC | gene rule | PMID
Aldehyde dehydrogenase  propanal  NAD | H2O + NAD+ + Propanal → 2 H+ + NADH + Propionate (n-C3:0) | cytosol | - | WP_081316864.1 | -
Aldehyde dehydrogenase  aminoacetaldehyde  NAD | H2O + NAD+ + Aminoacetaldehyde → Glycine + H+ + NADH | cytosol | - | WP_081316864.1 | -
Aldehyde dehydrogenase  hexanal  NAD | H2O + NAD+ + Hexanal → 2 H+ + Hexanoate (n-C6:0) + NADH | cytosol | 1.2.1.3, 1.2.1.36, 1.2.1.48 | WP_081316864.1 | -
Glyoxalate carboligase | 2 Glyoxylate + H+ → CO2 + 2 Hydroxy 3 oxopropanoate | cytosol | 4.1.1.47 | - | -
2 hydroxy 3 oxopropionate reductase  NAD | (R)-Glycerate + NAD+ ⇌ H+ + NADH + 2 Hydroxy 3 oxopropanoate | cytosol | 1.1.1, 1.1.1.60 | WP_065992292.1 | -

Subsystem: Carbohydrates and related molecules